Pathway: Cysteine and methionine metabolism - Sellimonas intestinalis
KEGG pathway sint00270
Organism: Sellimonas intestinalis (Prokaryotes > Bacteria > Clostridia > Sellimonas)
Projected from a reference pathway through KEGG orthologs, so not all of it need apply to this organism.
Class: Metabolism > Amino acid metabolism

Cysteine and methionine are sulfur-containing amino acids. Cysteine is synthesized from serine through different pathways in different organism groups. In bacteria and plants, cysteine is converted from serine (via acetylserine) by transfer of hydrogen sulfide. In animals, methionine-derived homocysteine is used as sulfur source and its condensation product with serine (cystathionine) is converted to cysteine. Cysteine is metabolized to pyruvate in multiple routes. Methionine is an essential amino acid, which animals cannot synthesize. In bacteria and plants, methionine is synthesized from aspartate. S-Adenosylmethionine (SAM), synthesized from methionine and ATP, is a methyl group donor in many important transfer reactions including DNA methylation for regulation of gene expression. SAM may also be used to regenerate methionine in the methionine salvage pathway.

Cysteine biosynthesis, serine => cysteine (module M00021, complete in this genome)
Step 1: L-Serine <=> O-Acetyl-L-serine. L-Serine + Acetyl-CoA <=> O-Acetyl-L-serine + CoA (R00586, EC 2.3.1.30). Catalysed by serine O-acetyltransferase: K5I26_00490.
Step 2: O-Acetyl-L-serine + Hydrogen sulfide => L-Cysteine. O-Acetyl-L-serine + Hydrogen sulfide <=> L-Cysteine + Acetate (R00897, EC 2.5.1.47). Catalysed by cysteine synthase: cysK (K5I26_06255), cysK (K5I26_07530).

Methionine biosynthesis, aspartate => homoserine => methionine (module M00017, partly present)
Step 1: L-Aspartate => 4-Phospho-L-aspartate. ATP + L-Aspartate <=> ADP + 4-Phospho-L-aspartate (R00480, EC 2.7.2.4). Catalysed by aspartate kinase: K5I26_07785, K5I26_11695.
Step 2: 4-Phospho-L-aspartate => L-Aspartate 4-semialdehyde. L-Aspartate 4-semialdehyde + Orthophosphate + NADP+ <=> 4-Phospho-L-aspartate + NADPH + H+ (R02291, EC 1.2.1.11). Catalysed by aspartate-semialdehyde dehydrogenase: asd (K5I26_12795).
Step 3: L-Aspartate 4-semialdehyde <=> L-Homoserine. L-Homoserine + NAD+ <=> L-Aspartate 4-semialdehyde + NADH + H+ (R01773, EC 1.1.1.3). Catalysed by homoserine dehydrogenase: K5I26_07775. Alternatively: L-Homoserine + NADP+ <=> L-Aspartate 4-semialdehyde + NADPH + H+ (R01775, EC 1.1.1.3). Catalysed by homoserine dehydrogenase: K5I26_07775.
Step 4: L-Homoserine <=> O-Succinyl-L-homoserine. Succinyl-CoA + L-Homoserine <=> CoA + O-Succinyl-L-homoserine (R01777, EC 2.3.1.46). Catalysed by homoserine O-succinyltransferase/O-acetyltransferase: metA (K5I26_10175).
Step 5: O-Succinyl-L-homoserine => L-Cystathionine. Reaction R03260. No gene is listed for this step.
Step 6: From the product of step 3: L-Homoserine => O-Phospho-L-homoserine. Reaction R01771. No gene is listed for this step.
Step 7: O-Phospho-L-homoserine => L-Cystathionine. Reaction R13363. No gene is listed for this step.
Step 8: L-Cystathionine => L-Homocysteine. L-Cystathionine + H2O <=> L-Homocysteine + Ammonia + Pyruvate (R01286, EC 4.4.1.13). Catalysed by cysteine-S-conjugate beta-lyase: K5I26_04470, K5I26_10075.
Step 9: L-Homocysteine => L-Methionine. 5-Methyltetrahydrofolate + L-Homocysteine <=> Tetrahydrofolate + L-Methionine (R00946, EC 2.1.1.13). Catalysed by 5-methyltetrahydrofolate--homocysteine methyltransferase: K5I26_13330.

Cysteine biosynthesis, methionine => cysteine (module M00609, partly present)
Step 1: L-Methionine => S-Adenosyl-L-methionine. Orthophosphate + Diphosphate + S-Adenosyl-L-methionine <=> ATP + L-Methionine + H2O (R00177, EC 2.5.1.6). Catalysed by S-adenosylmethionine synthetase: metK (K5I26_01975).
Step 2: S-Adenosyl-L-methionine => S-Adenosyl-L-homocysteine. Reaction R10404. No gene is listed for this step.
Step 3: S-Adenosyl-L-homocysteine => S-Ribosyl-L-homocysteine. S-Adenosyl-L-homocysteine + H2O <=> S-Ribosyl-L-homocysteine + Adenine (R00194, EC 3.2.2.9). Catalysed by adenosylhomocysteine nucleosidase: K5I26_03125.
Step 4: S-Ribosyl-L-homocysteine => L-Homocysteine. S-Ribosyl-L-homocysteine <=> (S)-4,5-Dihydroxypentane-2,3-dione + L-Homocysteine (R01291, EC 4.4.1.21). Catalysed by S-ribosylhomocysteine lyase: K5I26_11390.
Step 5: L-Homocysteine => L-Cystathionine. Reaction R10305. No gene is listed for this step.
Step 6: L-Cystathionine <=> L-Cysteine. Reaction R01001. No gene is listed for this step.

Further reactions
* S-Adenosylmethioninamine => 5'-Methylthioadenosine. S-Adenosylmethioninamine + Putrescine <=> 5'-Methylthioadenosine + Spermidine (R01920, EC 2.5.1.16). Catalysed by spermidine synthase: speE (K5I26_00895).
* 5'-Methylthioadenosine => 5-Methylthio-D-ribose. 5'-Methylthioadenosine + H2O <=> Adenine + 5-Methylthio-D-ribose (R01401, EC 3.2.2.9). Catalysed by adenosylhomocysteine nucleosidase: K5I26_03125.
* 5'-Methylthioadenosine => S-Methyl-5-thio-D-ribose 1-phosphate. 5'-Methylthioadenosine + Orthophosphate <=> Adenine + S-Methyl-5-thio-D-ribose 1-phosphate (R01402, EC 2.4.2.28). Catalysed by purine-nucleoside/S-methyl-5'-thioadenosine phosphorylase / adenosine deaminase: pgeF (K5I26_11525).
* S-Adenosyl-L-methionine => S-Adenosyl-L-homocysteine. S-Adenosyl-L-methionine + DNA cytosine <=> S-Adenosyl-L-homocysteine + 5-Methylcytosine in DNA (R04858, EC 2.1.1.37). Catalysed by DNA (cytosine-5)-methyltransferase 1: K5I26_01110, K5I26_01115, K5I26_08405.
* Methanethiol => L-Methionine. O-Acetyl-L-homoserine + Methanethiol <=> L-Methionine + Acetate (R00651, EC 2.5.1.49). Catalysed by O-acetylhomoserine (thiol)-lyase: K5I26_06260, K5I26_12395.
* L-Homoserine => O-Acetyl-L-homoserine. Acetyl-CoA + L-Homoserine <=> CoA + O-Acetyl-L-homoserine (R01776, EC 2.3.1.31). Catalysed by homoserine O-succinyltransferase/O-acetyltransferase: metA.
* O-Acetyl-L-homoserine => L-Homocysteine. O-Acetyl-L-homoserine + Hydrogen sulfide <=> L-Homocysteine + Acetate (R01287, EC 2.5.1.49). Catalysed by O-acetylhomoserine (thiol)-lyase: K5I26_06260, K5I26_12395.
* O-Acetyl-L-homoserine => L-Homocysteine. O-Acetyl-L-homoserine + Thiosulfate + Thioredoxin + H+ <=> L-Homocysteine + Sulfite + Thioredoxin disulfide + Acetate (R02026). Catalysed by O-acetylhomoserine (thiol)-lyase: K5I26_06260, K5I26_12395.
* 2-Oxobutanoate <=> (S)-2-Aminobutanoate. (S)-2-Aminobutanoate + 2-Oxoglutarate <=> 2-Oxobutanoate + L-Glutamate (R10991, EC 2.6.1.42). Catalysed by branched-chain amino acid aminotransferase: K5I26_09400.
* L-Cysteine <=> Pyruvate. L-Cysteine + H2O <=> Hydrogen sulfide + Pyruvate + Ammonia (R00782, EC 4.4.1.13). Catalysed by cysteine-S-conjugate beta-lyase: K5I26_04470, K5I26_10075.
* 3-Sulfino-L-alanine => 3-Sulfinylpyruvate. 3-Sulfino-L-alanine + 2-Oxoglutarate <=> 3-Sulfinylpyruvate + L-Glutamate (R02619, EC 2.6.1.1). Catalysed by aspartate aminotransferase: K5I26_09495.
* Mercaptopyruvate => 3-Mercaptolactate. 3-Mercaptolactate + NAD+ <=> Mercaptopyruvate + NADH + H+ (R03104, EC 1.1.1.27). Catalysed by L-lactate dehydrogenase: K5I26_04665.
* L-Cysteine <=> Mercaptopyruvate. L-Cysteine + 2-Oxoglutarate <=> Mercaptopyruvate + Glutamate (R00896, EC 2.6.1.1). Catalysed by aspartate aminotransferase: K5I26_09495.
* L-Cysteate <=> 3-Sulfopyruvate. L-Cysteate + 2-Oxoglutarate <=> 3-Sulfopyruvate + L-Glutamate (R02433, EC 2.6.1.1). Catalysed by aspartate aminotransferase: K5I26_09495.
* D-Cysteine => Pyruvate. D-Cysteine + H2O <=> Hydrogen sulfide + Ammonia + Pyruvate (R01874, EC 4.4.1.15). Catalysed by D-cysteine desulfhydrase: K5I26_14955.
* L-Cystine => Thiocysteine. L-Cystine + H2O <=> Pyruvate + Ammonia + Thiocysteine (R02408, EC 4.4.1.13). Catalysed by cysteine-S-conjugate beta-lyase: K5I26_04470, K5I26_10075.
* L-Serine => Dehydroalanine. L-Serine <=> Dehydroalanine + H2O (R00590, EC 4.3.1.17). Catalysed by L-serine dehydratase: sdaAB (K5I26_05700), sdaAA (K5I26_05705).
* O-Phospho-L-serine <=> 3-Phosphonooxypyruvate. O-Phospho-L-serine + 2-Oxoglutarate <=> 3-Phosphonooxypyruvate + L-Glutamate (R04173, EC 2.6.1.52). Catalysed by phosphoserine aminotransferase: serC (K5I26_10335).
* 3-Phosphonooxypyruvate <=> 3-Phospho-D-glycerate. 3-Phospho-D-glycerate + NAD+ <=> 3-Phosphonooxypyruvate + NADH + H+ (R01513, EC 1.1.1.95). Catalysed by D-3-phosphoglycerate dehydrogenase / 2-oxoglutarate reductase: K5I26_10340.
* O-Phospho-L-serine => L-Cysteine. O-Phospho-L-serine + Hydrogen sulfide <=> L-Cysteine + Orthophosphate (R07274, EC 2.5.1.47). Catalysed by cysteine synthase: cysK.
* L-Methionine S-oxide => L-Methionine. L-Methionine + Thioredoxin disulfide + H2O <=> L-Methionine S-oxide + Thioredoxin (R02025, EC 1.8.4.14). Catalysed by L-methionine (R)-S-oxide reductase: K5I26_13880.

Other genes on the map
* K5I26_08930: accessory gene regulator

Modules complete in this genome
* Cysteine biosynthesis, serine => cysteine (M00021)
